EMBL GEMs Macrococcus canis KM45013: Membrane bioenergetics
Organism: Macrococcus canis KM45013
3 reactions and 2 genes.
The model file names no subsystems; reactions are grouped by the subsystem or pathway that their identifiers have in BiGG, VMH, KEGG or MetaCyc, so a group may be only a fragment of its pathway.

1. FMN reductase  NADPH dependent (FMNRy)
   FMN + H+ + NADPH → NADP+ + Flavin mononucleotide reduced  (cytosol)
   Genes: nfsA [WP_086043155_1]

2. Menauinol oxidase  72 protons (CYTB_B3)
   4 H+ [cytosol] + 0.5 O2 [cytosol] + Menaquinol 7 [cytosol] → H2O [cytosol] + 4 H+ [extracellular space] + Menaquinone 7 [cytosol]

3. NADH dehydrogenase  Menaquinone 7  no proton (NADH4)
   H+ + NADH + Menaquinone 7 → NAD+ + Menaquinol 7  (cytosol)
   Genes: WP_086041737.1